Protein biosynthesis > ribosome biogenesis > small ribosomal subunit (SSU) > SSU proteome > component RPS28
Cardamine hirsuta, MapMan bin assignment (PLAZA 5.0)

Identifier: 17.1.3.1.30
Parent bin: Protein biosynthesis > ribosome biogenesis > small ribosomal subunit (SSU) > SSU proteome

Genes assigned to this bin (3):
- CARHR084590
- CARHR209410
- CARHR278050
